Organism: Cucumis sativus L.
Source: MapMan bin assignment (PLAZA 5.0)

Genes assigned to this bin (2):
- CsaV3_5G037700
- CsaV3_7G027070

MapMan bin: Protein modification > phosphorylation > TKL protein kinase superfamily > LRR-X protein kinase families > protein kinase (LRR-Xa)
Identifier: 18.4.1.10.1
Parent bin: Protein modification > phosphorylation > TKL protein kinase superfamily > LRR-X protein kinase families
